L-kynurenine degradation in Sakesphorus luctuosus

Class: Amino-acid degradation. Proteins placed by automatic annotation (unreviewed entries).

Sub-pathway: kynurenate from L-kynurenine
Step 1 of 2: kynurenine--oxoglutarate transaminase (EC 2.6.1.7); cysteine-S-conjugate beta-lyase (EC 4.4.1.13); kynurenine--glyoxylate transaminase (EC 2.6.1.63). Genes: Kyat3 (SAKLUC_R00281, A0A7K8YTX1)
  L-kynurenine + 2-oxoglutarate = kynurenate + L-glutamate + H2O [RHEA:65560]
  an S-substituted L-cysteine + H2O = a thiol + pyruvate + NH4(+) [RHEA:18121]
  L-kynurenine + glyoxylate = kynurenate + glycine + H2O [RHEA:65896]
  3-hydroxy-L-kynurenine + glyoxylate = xanthurenate + glycine + H2O [RHEA:65900]
